Kank2
Organism: Rattus norvegicus (translated from human by orthology)
Identifier: D3ZD05
Protein name: KN motif and ankyrin repeat domain-containing protein 2

Regulation collected from pathway and interaction resources:
A6J4J4 acts on Kank2 [SPIKE; PMID 17525332]
A0A0G2JSI8 regulates transcription of Kank2 [HTRIdb; PMID 20610535]
E2f4 regulates transcription of Kank2 [HTRIdb; PMID 17531812]
Binding partners, no direction known: A0A8I6AAL9 [HuRI, IntAct; PMID 25416956, 32296183]; A0A8I6APA0 [DOMINO, Lit-BM-17, SPIKE; PMID 17476305]; A0A8I6G664 [HuRI, IntAct; PMID 24722188, 25416956, 32296183]; A6I352 [HuRI, IntAct; PMID 25416956, 32296183]; Abi3 [HuRI, IntAct; PMID 25416956, 32296183]; Aifm1 [HINT, IntAct; PMID 22371500, 33961781]; Cep70 [HuRI, IntAct; PMID 25416956, 32296183]; Dynll1 [HINT, HuRI, IntAct; PMID 33961781, 35271311, 25416956, 32296183]; Dynll2 [HINT, HuRI, IntAct; PMID 33961781, 35271311, 32296183]; Eif4e [HuRI, IntAct; PMID 24722188, 25416956, 32296183]; Fhl2 [HuRI, IntAct; PMID 25416956, 32296183]; Lmo1 [HuRI, IntAct; PMID 25416956, 32296183]; Lmo4 [HuRI, IntAct; PMID 25416956, 32296183]; Mageb1 [HuRI, IntAct; PMID 25416956, 32296183]; Mageb1l1 [HuRI, IntAct; PMID 25416956, 32296183]; Mob1a [HuRI, IntAct; PMID 25416956, 32296183]; Mob1al1 [HuRI, IntAct; PMID 25416956, 32296183]; Tle5 [HuRI, InnateDB; PMID 25416956]; Txlna [HuRI, IntAct; PMID 25416956, 32296183]